Organism: Oceanisphaera avium. Proteins placed by automatic annotation (unreviewed entries).

Sub-pathway: 2-amino-4-hydroxy-6-hydroxymethyl-7,8-dihydropteridine diphosphate from 7,8-dihydroneopterin triphosphate
Step 3 of 4: dihydroneopterin aldolase (EC 4.1.2.25); 7,8-dihydroneopterin epimerase (EC 5.1.99.8). Genes: CBP12_08380 (A0A1Y0CXX0)
  7,8-dihydroneopterin = 6-hydroxymethyl-7,8-dihydropterin + glycolaldehyde [RHEA:10540]
  7,8-dihydroneopterin = 7,8-dihydromonapterin [RHEA:45328]

Sub-pathway: 7,8-dihydrofolate from 2-amino-4-hydroxy-6-hydroxymethyl-7,8-dihydropteridine diphosphate and 4-aminobenzoate
Step 1 of 2: dihydropteroate synthase (EC 2.5.1.15). Genes: CBP12_05065 (A0A1Y0CWJ4)
  (7,8-dihydropterin-6-yl)methyl diphosphate + 4-aminobenzoate = 7,8-dihydropteroate + diphosphate [RHEA:19949]
Step 2 of 2: tetrahydrofolate synthase (EC 6.3.2.17); dihydrofolate synthase (EC 6.3.2.12). Genes: CBP12_04150 (A0A1Y0CVT4)
  (6S)-5,6,7,8-tetrahydrofolyl-(gamma-L-Glu)(n) + L-glutamate + ATP = (6S)-5,6,7,8-tetrahydrofolyl-(gamma-L-Glu)(n+1) + ADP + phosphate + H(+) [RHEA:10580]
  7,8-dihydropteroate + L-glutamate + ATP = 7,8-dihydrofolate + ADP + phosphate + H(+) [RHEA:23584]
  10-formyltetrahydrofolyl-(gamma-L-Glu)(n) + L-glutamate + ATP = 10-formyltetrahydrofolyl-(gamma-L-Glu)(n+1) + ADP + phosphate + H(+) [RHEA:51904]
  (6R)-5,10-methylenetetrahydrofolyl-(gamma-L-Glu)(n) + L-glutamate + ATP = (6R)-5,10-methylenetetrahydrofolyl-(gamma-L-Glu)(n+1) + ADP + phosphate + H(+) [RHEA:51912]

Sub-pathway: 5,6,7,8-tetrahydrofolate from 7,8-dihydrofolate
Step 1 of 1: dihydrofolate reductase (EC 1.5.1.3). Genes: CBP12_07085 (A0A1Y0CX82)
  (6S)-5,6,7,8-tetrahydrofolate + NADP(+) = 7,8-dihydrofolate + NADPH + H(+) [RHEA:15009]

Not placed at a step:
Other members. Genes: CBP12_08885 (A0A1Y0CY74)

Pathway: tetrahydrofolate biosynthesis (cofactor biosynthesis) in Oceanisphaera avium.
